Secondary metabolism

Organism: Dioscorea rotundata
Source: Plant Reactome R-DRO-2744344; GO: secondary metabolite biosynthetic process (GO:0044550)

Inferred computationally, by protein orthology, from the curated rice pathway; names of forms and residue numbers follow that pathway's proteins.

Parent pathway: Metabolism and regulation
Child pathways:
- 13-LOX and 13-HPL pathway
- Anthocyanin biosynthesis (delphinidin 3-O-glucoside)
- Anthocyanin biosynthesis (pelargonidin 3-O-glucoside, cyanidin 3-O-glucoside)
- Carotenoid biosynthesis
- Divinyl ether biosynthesis II (13-LOX)
- Ent-kaurene biosynthesis
- Flavonoid biosynthesis
- Galactosylcyclitol biosynthesis
- Geranylgeranyldiphosphate biosynthesis II (plastidic)
- Hydroxycinnamic acid serotonin amides biosynthesis
- Leucodelphinidin biosynthesis
- Leucopelargonidin and leucocyanidin biosynthesis
- Linear furanocoumarin biosynthesis
- Lycopene catabolism
- Maackiain biosynthesis
- Medicarpin biosynthesis
- Mevalonate pathway
- Momilactone biosynthesis
- Monoterpene biosynthesis
- Myo-inositol biosynthesis
- Oleoresin monoterpene volatiles biosynthesis
- Oleoresin sesquiterpene volatiles biosynthesis
- Oryzalexin A-F biosynthesis
- Oryzalexin S biosynthesis
- Oryzalide A biosynthesis
- Phaseic acid biosynthesis
- Phenylpropanoid biosynthesis, initial reactions
- Phenylpropanoid biosynthesis
- Phytic acid biosynthesis
- Phytocassane biosynthesis
- Phytyl-PP biosynthesis
- Pinobanksin biosynthesis
- Polyisoprenoid biosynthesis
- Salicylate biosynthesis
- Secologanin and strictosidine biosynthesis
- Sterol biosynthesis
- Suberin biosynthesis
- Tricin biosynthesis
- UDP-N-acetylgalactosamine biosynthesis

Members (sub-pathways included) (99): DRNTG_00357, DRNTG_04700, DRNTG_11454, DRNTG_12042, DRNTG_21831, DRNTG_22034, DRNTG_23173, DRNTG_25950, DRNTG_25990, DRNTG_27713, DRNTG_29092, LOC120249441, LOC120249494, LOC120249699, LOC120249703, LOC120249971, LOC120249978, LOC120250295, LOC120251543, LOC120253052, LOC120253349, LOC120253497, LOC120253850, LOC120254057, LOC120254058, LOC120254527, LOC120254675, LOC120256261, LOC120258395, LOC120258451, LOC120259223, LOC120259231, LOC120259286, LOC120260004, LOC120260733, LOC120260930, LOC120261168, LOC120261183, LOC120262095, LOC120262209, LOC120263658, LOC120263918, LOC120264511, LOC120265362, LOC120267594, LOC120267646, LOC120267858, LOC120268966, LOC120269005, LOC120269189, LOC120270020, LOC120270056, LOC120270583, LOC120270943, LOC120271466, LOC120271467, LOC120272139, LOC120272373, LOC120272444, LOC120272456, LOC120272481, LOC120272631, LOC120273093, LOC120274130, LOC120274439, LOC120274515, LOC120274568, LOC120274577, LOC120274778, LOC120274831, LOC120274838, LOC120274992, LOC120275078, LOC120275101, LOC120275804, LOC120276355, LOC120276546, LOC120276660, LOC120276776, LOC120277955, LOC120278410, LOC120278542, LOC120278700, LOC120278786, LOC120278791, LOC120278997, LOC120279054, LOC120279344, LOC120279579, LOC120279995, LOC120280090, LOC120281910, LOC120282083, LOC120282195, LOC120282216, LOC120282249, LOC120282706, LOC120283469, LOC120283944